# Nucleotide excision repair - Marinobacter nanhaiticus
KEGG pathway mnk03420
Organism: Marinobacter nanhaiticus (Prokaryotes > Bacteria > other Gammaproteobacteria > Marinobacter)
Genes are placed on KEGG's reference pathway by orthology. The organism may not use every step.
Only part of this genome's gene assignments is listed here.
Class: Genetic Information Processing > Replication and repair

Nucleotide excision repair (NER) is a mechanism to recognize and repair bulky DNA damage caused by compounds, environmental carcinogens, and exposure to UV-light. In humans hereditary defects in the NER pathway are linked to at least three diseases: xeroderma pigmentosum (XP), Cockayne syndrome (CS), and trichothiodystrophy (TTD). The repair of damaged DNA involves at least 30 polypeptides within two different sub-pathways of NER known as transcription-coupled repair (TCR-NER) and global genome repair (GGR-NER). TCR refers to the expedited repair of lesions located in the actively transcribed strand of genes by RNA polymerase II (RNAP II). In GGR-NER the first step of damage recognition involves XPC-hHR23B complex together with XPE complex (in prokaryotes, uvrAB complex). The following steps of GGR-NER and TCR-NER are similar.

Genes:
ligA (RE428_22570): DNA ligase (NAD+) [K01972; EC 6.5.1.2]
polA (RE428_06910): DNA polymerase I [K02335; EC 2.7.7.7]
uvrD (RE428_46090): DNA helicase II [K03657; EC 5.6.2.4]
uvrA (RE428_08960): excinuclease ABC subunit A [K03701]
uvrB (RE428_28160): excinuclease ABC subunit B [K03702]
uvrC (RE428_25400): excinuclease ABC subunit C [K03703]
mfd (RE428_19570): transcription-repair coupling factor (superfamily II helicase) [K03723; EC 5.6.2.4]
